A KEGG organism pathway
Organism: Pandoraea sputorum (Prokaryotes > Bacteria > Betaproteobacteria > Pandoraea)
Derived from the reference map by orthology, which does not show that the pathway is active here.

Reactions
* 2-Oxo-2,3-dihydrofuran-5-acetate => 3-Oxoadipate. 2-Oxo-2,3-dihydrofuran-5-acetate + H2O <=> 3-Oxoadipate (R02991, EC 3.1.1.24). Catalysed by 3-oxoadipate enol-lactonase: NA29_06445, NA29_22910.
* Cyclohexane-1-carboxylate => trans-4-Hydroxycyclohexanecarboxylate. Cyclohexane-1-carboxylate + 2 Reduced ferredoxin + Oxygen + 2 H+ <=> trans-4-Hydroxycyclohexanecarboxylate + 2 Oxidized ferredoxin + H2O (R13327, EC 1.14.15.40). Catalysed by 3-phenylpropionate/trans-cinnamate dioxygenase ferredoxin reductase component: NA29_13010, NA29_14990; ferredoxin, 2Fe-2S: NA29_19475.
* 2-Hydroxy-2,4-pentadienoate => 4-Hydroxy-2-oxopentanoate. 2-Hydroxy-2,4-pentadienoate + H2O <=> 4-Hydroxy-2-oxopentanoate (R02601, EC 4.2.1.80). Catalysed by 2-keto-4-pentenoate hydratase: NA29_07820, NA29_22525, NA29_20525.
* 4-Hydroxy-2-oxopentanoate => Acetaldehyde + Pyruvate. Acetaldehyde + Pyruvate <=> 4-Hydroxy-2-oxopentanoate (R00750, EC 4.1.3.39). Catalysed by 4-hydroxy 2-oxovalerate aldolase: NA29_20920.
* Acetaldehyde <=> Acetyl-CoA. Acetaldehyde + CoA + NAD+ <=> Acetyl-CoA + NADH + H+ (R00228, EC 1.2.1.10). Catalysed by acetaldehyde dehydrogenase: NA29_20925.
* 2-Hydroxymuconate semialdehyde => 2-Hydroxymuconate. 2-Hydroxymuconate semialdehyde + NAD+ + H2O <=> 2-Hydroxymuconate + NADH + H+ (R02762, EC 1.2.1.85). Catalysed by aminomuconate-semialdehyde/2-hydroxymuconate-6-semialdehyde dehydrogenase: NA29_07455, NA29_10890.
* 2-Hydroxymuconate <=> gamma-Oxalocrotonate (R03966, EC 5.3.2.6). Catalysed by 4-oxalocrotonate tautomerase: NA29_22530, NA29_12060, NA29_15740, NA29_23805.
* gamma-Oxalocrotonate => 2-Hydroxy-2,4-pentadienoate. gamma-Oxalocrotonate <=> 2-Hydroxy-2,4-pentadienoate + CO2 (R02602, EC 4.1.1.77). Catalysed by 2-oxo-3-hexenedioate decarboxylase: NA29_22520.
* Benzene-1,2,4-triol => 3-Hydroxy-cis,cis-muconate. Benzene-1,2,4-triol + Oxygen <=> 3-Hydroxy-cis,cis-muconate (R04061, EC 1.13.11.37). Catalysed by hydroxyquinol 1,2-dioxygenase: NA29_21265.
* 3-Oxoadipate => 3-Oxoadipyl-CoA. Succinyl-CoA + 3-Oxoadipate <=> Succinate + 3-Oxoadipyl-CoA (R02990, EC 2.8.3.6). Catalysed by 3-oxoadipate CoA-transferase, alpha subunit: NA29_08010; 3-oxoadipate CoA-transferase, beta subunit: NA29_08005.
* 3-Oxoadipyl-CoA => Succinyl-CoA + Acetyl-CoA. Succinyl-CoA + Acetyl-CoA <=> CoA + 3-Oxoadipyl-CoA (R00829, EC 2.3.1.16, 2.3.1.174). Catalysed by acetyl-CoA acyltransferase: NA29_08720; 3-oxoadipyl-CoA thiolase: NA29_01495, NA29_08000.
* 3,4-Dihydroxybenzoate => 3-Carboxy-cis,cis-muconate. 3,4-Dihydroxybenzoate + Oxygen <=> 3-Carboxy-cis,cis-muconate (R01631, EC 1.13.11.3). Catalysed by protocatechuate 3,4-dioxygenase, alpha subunit: NA29_22925; protocatechuate 3,4-dioxygenase, beta subunit: NA29_22930.
* 3-Carboxy-cis,cis-muconate => 2-Carboxy-2,5-dihydro-5-oxofuran-2-acetate. 2-Carboxy-2,5-dihydro-5-oxofuran-2-acetate <=> 3-Carboxy-cis,cis-muconate (R03307, EC 5.5.1.2). Catalysed by 3-carboxy-cis,cis-muconate cycloisomerase: NA29_22920.
* 2-Carboxy-2,5-dihydro-5-oxofuran-2-acetate <=> 2-Oxo-2,3-dihydrofuran-5-acetate. 2-Carboxy-2,5-dihydro-5-oxofuran-2-acetate <=> 2-Oxo-2,3-dihydrofuran-5-acetate + CO2 (R03470, EC 4.1.1.44). Catalysed by 4-carboxymuconolactone decarboxylase: NA29_20160, NA29_09735, NA29_22915.
* Parapyruvate => Pyruvate. Parapyruvate <=> 2 Pyruvate (R00008, EC 4.1.3.17). Catalysed by 4-hydroxy-4-methyl-2-oxoglutarate aldolase: NA29_05545, NA29_21470, NA29_21475, NA29_21480.
* 4-Hydroxybenzoate <=> 3,4-Dihydroxybenzoate. 4-Hydroxybenzoate + Oxygen + NADPH + H+ <=> 3,4-Dihydroxybenzoate + NADP+ + H2O (R01298, EC 1.14.13.2). Catalysed by p-hydroxybenzoate 3-monooxygenase: NA29_22900.
* 4-Hydroxybenzoyl-CoA => 4-Hydroxybenzoate. 4-Hydroxybenzoyl-CoA + H2O <=> 4-Hydroxybenzoate + CoA (R01301, EC 3.1.2.23). Catalysed by 4-hydroxybenzoyl-CoA thioesterase: NA29_11430.
* Benzoyl-CoA => 2,3-Epoxy-2,3-dihydrobenzoyl-CoA. Benzoyl-CoA + NADPH + H+ + Oxygen <=> 2,3-Epoxy-2,3-dihydrobenzoyl-CoA + NADP+ + H2O (R09555, EC 1.14.13.208). Catalysed by benzoyl-CoA 2,3-epoxidase subunit A: NA29_10735; benzoyl-CoA 2,3-epoxidase subunit B: NA29_10730.
* 2,3-Epoxy-2,3-dihydrobenzoyl-CoA => 3,4-Didehydroadipyl-CoA semialdehyde. 2,3-Epoxy-2,3-dihydrobenzoyl-CoA + 2 H2O <=> 3,4-Didehydroadipyl-CoA semialdehyde + Formate (R09556, EC 4.1.2.44). Catalysed by benzoyl-CoA-dihydrodiol lyase: NA29_10725.
* 3,4-Didehydroadipyl-CoA semialdehyde => 3,4-Didehydroadipyl-CoA. 3,4-Didehydroadipyl-CoA semialdehyde + NADP+ + H2O <=> 3,4-Didehydroadipyl-CoA + NADPH + H+ (R09554, EC 1.2.1.77). Catalysed by 3,4-dehydroadipyl-CoA semialdehyde dehydrogenase: NA29_10710.
* 3-Hydroxypimeloyl-CoA => 3-Oxopimeloyl-CoA. 3-Hydroxypimeloyl-CoA + NAD+ <=> 3-Oxopimeloyl-CoA + NADH + H+ (R05305, EC 1.1.1.35). Catalysed by 3-hydroxyacyl-CoA dehydrogenase: NA29_08715, NA29_14655.
* 3-Oxopimeloyl-CoA => Glutaryl-CoA. 3-Oxopimeloyl-CoA + CoA <=> Glutaryl-CoA + Acetyl-CoA (R05586, EC 2.3.1.16). Catalysed by acetyl-CoA acyltransferase: NA29_08720.
* Glutaryl-CoA => Crotonoyl-CoA. Glutaryl-CoA + Electron-transferring flavoprotein <=> Crotonoyl-CoA + Reduced electron-transferring flavoprotein + CO2 (R02488, EC 1.3.8.6). Catalysed by glutaryl-CoA dehydrogenase: NA29_10005.
* Crotonoyl-CoA => (S)-3-Hydroxybutanoyl-CoA. (S)-3-Hydroxybutanoyl-CoA <=> Crotonoyl-CoA + H2O (R03026, EC 4.2.1.17). Catalysed by enoyl-CoA hydratase: NA29_01485.
* (S)-3-Hydroxybutanoyl-CoA => Acetoacetyl-CoA. (S)-3-Hydroxybutanoyl-CoA + NADP+ <=> Acetoacetyl-CoA + NADPH + H+ (R01976, EC 1.1.1.157). Catalysed by 3-hydroxybutyryl-CoA dehydrogenase: NA29_06170, NA29_19080.
* Acetoacetyl-CoA => Acetyl-CoA. 2 Acetyl-CoA <=> CoA + Acetoacetyl-CoA (R00238, EC 2.3.1.16, 2.3.1.9). Catalysed by acetyl-CoA C-acetyltransferase: NA29_14150, NA29_14175, NA29_14505, NA29_06345, NA29_04855, NA29_23450; acetyl-CoA acyltransferase: NA29_08720.
* Benzoate => Benzoyl-CoA. ATP + Benzoate + CoA <=> AMP + Diphosphate + Benzoyl-CoA (R01422, EC 6.2.1.25). Catalysed by benzoate-CoA ligase: NA29_10705.
* 2,3-Dihydroxybenzoate => Catechol. 2,3-Dihydroxybenzoate <=> Catechol + CO2 (R00821, EC 4.1.1.46). Catalysed by 2,3-dihydroxybenzoate decarboxylase: NA29_13040.
* 2,3-Dihydroxybenzoate => 3-Carboxy-2-hydroxymuconate semialdehyde. 2,3-Dihydroxybenzoate + Oxygen <=> 3-Carboxy-2-hydroxymuconate semialdehyde (R01507, EC 1.13.11.14). Catalysed by 2,3-dihydroxy-p-cumate/2,3-dihydroxybenzoate 3,4-dioxygenase: NA29_07510.
* 3-Carboxy-2-hydroxymuconate semialdehyde => 2-Hydroxymuconate semialdehyde. 2-Hydroxymuconate semialdehyde + CO2 <=> 3-Carboxy-2-hydroxymuconate semialdehyde (R02763, EC 4.1.1.-). Catalysed by HCOMODA/2-hydroxy-3-carboxy-muconic semialdehyde decarboxylase: NA29_07515.
* 3-Hydroxybenzoate => 2,5-Dihydroxybenzoate. 3-Hydroxybenzoate + Oxygen + NADH + H+ <=> 2,5-Dihydroxybenzoate + NAD+ + H2O (R02589, EC 1.14.13.24). Catalysed by 3-hydroxybenzoate 6-monooxygenase: NA29_07575.
* (1E)-4-Oxobut-1-ene-1,2,4-tricarboxylate => 4-Carboxy-4-hydroxy-2-oxoadipate. 4-Carboxy-4-hydroxy-2-oxoadipate <=> (1E)-4-Oxobut-1-ene-1,2,4-tricarboxylate + H2O (R04478, EC 4.2.1.83). Catalysed by 4-oxalomesaconate hydratase: NA29_05540.
* 4-Carboxy-4-hydroxy-2-oxoadipate <=> Oxaloacetate + Pyruvate (R00350, EC 4.1.3.17). Catalysed by 4-hydroxy-4-methyl-2-oxoglutarate aldolase: NA29_05545, NA29_21470, NA29_21475, NA29_21480.
* (1E)-4-Oxobut-1-ene-1,2,4-tricarboxylate <=> (1E,3E)-4-Hydroxybuta-1,3-diene-1,2,4-tricarboxylate (R07839, EC 5.3.2.8). Catalysed by 4-oxalomesaconate tautomerase: NA29_05550.

Compounds on the reference map, across all species
Pyruvate; Acetyl-CoA; Oxaloacetate; Acetaldehyde; Catechol; Succinyl-CoA; Phenol; 4-Hydroxybenzoate; Benzoate; 2,3-Dihydroxybenzoate; 3,4-Dihydroxybenzoate; Acetoacetyl-CoA; Benzoyl-CoA; Glutaryl-CoA; Hydroquinone; 3-Hydroxybenzoate; 2-Hydroxy-2,4-pentadienoate; 2,5-Dihydroxybenzoate; 2-Hydroxymuconate semialdehyde; 3-Oxoadipate; Crotonoyl-CoA; Pimeloyl-CoA; (S)-3-Hydroxybutanoyl-CoA; 3-Carboxy-cis,cis-muconate; 2-Carboxy-2,5-dihydro-5-oxofuran-2-acetate; Benzene; Resorcinol; 2-Maleylacetate; 3-Oxoadipyl-CoA; Glutaconyl-1-CoA; cis,cis-Muconate; 2-Hydroxymuconate; 4-Methoxybenzoate; Benzene-1,2,4-triol; 4-Hydroxybenzoyl-CoA; gamma-Oxalocrotonate; 2-Oxo-2,3-dihydrofuran-5-acetate; 4-Hydroxy-2-oxopentanoate; 2-Pyrone-4,6-dicarboxylate; 3-Hydroxy-cis,cis-muconate; 4-Oxocyclohexanecarboxylate; cis-1,2-Dihydrobenzene-1,2-diol; 4-Carboxy-4-hydroxy-2-oxoadipate; (1E,3E)-4-Hydroxybuta-1,3-diene-1,2,4-tricarboxylate; trans-4-Hydroxycyclohexanecarboxylate; (1E)-4-Oxobut-1-ene-1,2,4-tricarboxylate; 3-Carboxy-2-hydroxymuconate semialdehyde; 4-Carboxy-2-hydroxymuconate semialdehyde; 3-Carboxy-2,5-dihydro-5-oxofuran-2-acetate; 2-Hydroxy-2-hydropyrone-4,6-dicarboxylate; Parapyruvate; 4-Methylene-2-oxoglutarate; (1R,6S)-1,6-Dihydroxycyclohexa-2,4-diene-1-carboxylate; Cyclohexa-1,5-diene-1-carbonyl-CoA; 2-Aminobenzenesulfonate; 3-Sulfocatechol; 3-Hydroxypimeloyl-CoA; 3-Oxopimeloyl-CoA; 6-Carboxyhex-2-enoyl-CoA; 6-Hydroxycyclohex-1-ene-1-carbonyl-CoA; Cyclohexa-2,5-diene-1-carbonyl-CoA; Cyclohexa-1,4-diene-1-carbonyl-CoA; Cyclohex-1-ene-1-carbonyl-CoA; 2-Hydroxycyclohexane-1-carbonyl-CoA; 2-Oxocyclohexane-1-carbonyl-CoA; 6-Oxocyclohex-1-ene-1-carbonyl-CoA; Cyclohexane-1-carboxylate; Cyclohexane-1-carbonyl-CoA; 5-Carboxy-2-pentenoyl-CoA; (S)-5-Oxo-2,5-dihydrofuran-2-acetate; 3,4-Didehydroadipyl-CoA; 3,4-Didehydroadipyl-CoA semialdehyde; 2,3-Epoxy-2,3-dihydrobenzoyl-CoA; 2,6-Dihydroxybenzoate; cis-4-Hydroxycyclohexane-1-carboxylate; 4-Oxocyclohex-2-ene-1-carboxylate; 4-Oxocyclohex-2,5-dienecarboxylate

Name of this pathway: Benzoate degradation - Pandoraea sputorum
KEGG pathway pspu00362
Class: Metabolism > Xenobiotics biodegradation and metabolism

Related pathways
* Glycolysis / Gluconeogenesis; Citrate cycle (TCA cycle); Tyrosine metabolism; Phenylalanine metabolism; Chlorocyclohexane and chlorobenzene degradation; Aminobenzoate degradation; Folate biosynthesis
